Riboflavin/FAD biosynthesis in Shimwellia blattae DSM 4481 NBRC 105725

Genome GCF_000262305.1 (Gammaproteobacteria); 8 of 12 orthologous groups present.

- ribA, GTP cyclohydrolase II (COG0807; EC 3.5.4.25): EBL_RS07835 (WP_002443106.1, 196 aa)
  GTP + 4 H2O = 2,5-diamino-6-hydroxy-4-(5-phosphoribosylamino)-pyrimidine + formate + 2 phosphate + 3 H(+)
- ArfB, 2-amino-5-formylamino-6-ribosylaminopyrimidin-4-one 5'-monophosphate deformylase (COG1402; EC 3.5.1.102): EBL_RS03700 (WP_002442269.1, 233 aa)
  2-amino-5-formylamino-6-(5-phospho-D-ribosylamino)pyrimidin-4(3H)-one + H2O = 2,5-diamino-6-(1-D-ribosylamino)pyrimidin-4(3H)-one 5'-phosphate + formate + H(+)
- RibD1, Diaminohydroxyphosphoribosylaminopyrimidine deaminase (COG0117; EC 3.5.4.26): EBL_RS14065 (WP_002444704.1, 367 aa)
  2,5-diamino-6-hydroxy-4-(5-phosphoribosylamino)-pyrimidine + H2O + H(+) = 5-amino-6-(5-phospho-D-ribosylamino)uracil + NH4(+)
- RibD2, 5-amino-6-(5-phosphoribosylamino)uracil reductase (COG1985; EC 1.1.1.193): EBL_RS14065 (WP_002444704.1, 367 aa)
  5-amino-6-(5-phospho-D-ribitylamino)uracil + NADP(+) = 5-amino-6-(5-phospho-D-ribosylamino)uracil + NADPH + H(+)
- RibB, 3,4-dihydroxy-2-butanone 4-phosphate synthase (COG0108; EC 4.1.99.12): EBL_RS02620 (WP_002443294.1, 217 aa)
  D-ribulose 5-phosphate = (2S)-2-hydroxy-3-oxobutyl phosphate + formate + H(+)
- RibE, 6,7-dimethyl-8-ribityllumazine synthase (COG0054; EC 2.5.1.78): EBL_RS14060 (WP_002444703.1, 156 aa)
  (2S)-2-hydroxy-3-oxobutyl phosphate + 5-amino-6-(D-ribitylamino)uracil = 6,7-dimethyl-8-(1-D-ribityl)lumazine + phosphate + 2 H2O + H(+)
- RibC, Riboflavin synthase (COG0307; EC 2.5.1.9): EBL_RS11105 (WP_002440367.1, 212 aa)
  2 6,7-dimethyl-8-(1-D-ribityl)lumazine + H(+) = 5-amino-6-(D-ribitylamino)uracil + riboflavin
- RibF1, FAD synthase (COG0196; EC 2.7.7.2): EBL_RS16135 (WP_002464164.1, 318 aa)
  FMN + ATP + H(+) = FAD + diphosphate
Not found in this genome: gch3 (COG2429), RibCA (COG1731), RifK (COG1339), RibL (COG0615)
